UMP biosynthesis via salvage pathway in Aureicoccus marinus

Class: Pyrimidine metabolism. Proteins placed by automatic annotation (unreviewed entries).

Sub-pathway: UMP from uridine
Step 1 of 1: uridine/cytidine kinase (EC 2.7.1.48). Genes: BST99_02235 (A0A2S7T5B2)
  uridine + ATP = UMP + ADP + H(+) [RHEA:16825]
  cytidine + ATP = CMP + ADP + H(+) [RHEA:24674]
